CRISPR-Cas system in Defluviicoccus vanus Ben 114

Genome GCF_014672695.1 (Alphaproteobacteria); 9 of 46 orthologous groups present.

- Cas3, CRISPR-Cas type I system-associated endonuclease/helicase Cas3 (COG1203): HQ394_RS06710 (WP_190262624.1, 831 aa)
- Cas2, CRISPR/Cas system-associated endoribonuclease Cas2 (COG1343): HQ394_RS06720 (WP_190262626.1, 98 aa)
- Cmr1, CRISPR-Cas system type III CMR-effector complex subunit Cmr1, RAMP superfamily Cas7 group (COG1367): HQ394_RS06750 (WP_190262630.1, 401 aa)
- Cas4, CRISPR/Cas system-associated exonuclease Cas4, RecB family (COG1468): HQ394_RS06715 (WP_190262625.1, 568 aa)
- Cas1, CRISPR-Cas system-associated integrase Cas1 (COG1518): HQ394_RS06715 (WP_190262625.1, 568 aa)
- Csa3, CRISPR-associated protein Csa3, CARF domain (COG3415): HQ394_RS05190 (WP_223291524.1, 315 aa), HQ394_RS07015 (WP_190260194.1, 316 aa), HQ394_RS09425 (WP_223291988.1, 174 aa), HQ394_RS09550 (WP_190260070.1, 316 aa), HQ394_RS09815 (WP_190260109.1, 315 aa), HQ394_RS10155 (WP_190260156.1, 316 aa), HQ394_RS10520 (WP_190260214.1, 316 aa), HQ394_RS14670 (WP_190260855.1, 355 aa), HQ394_RS15645 (WP_263053736.1, 263 aa)
- Cas8g1, CRISPR-Cas system type I-G effector complex large subunit Cas8g1 (COG5944): HQ394_RS06705 (WP_190262623.1, 730 aa)
- Csb1gr7, CRISPR-Cas system type I-G effector complex subunit Csb1, RAMP superfamily Cas7 group (COG5945): HQ394_RS06700 (WP_190262622.1, 317 aa)
- Csb5gr5, CRISPR-Cas system type I-G effector complex subunit Csb5, RAMP superfamily Cas5 group (COG5946): HQ394_RS06695 (WP_190262621.1, 510 aa)
Not found in this genome: Csm5 (COG1332), Cmr4 (COG1336), Csm3 (COG1337), Cas10 (COG1353), Csm2 (COG1421), Csx1 (COG1517), Csm4 (COG1567), Cas6 (COG1583), Cmr6 (COG1604), Cas5 (COG1688), Cmr3 (COG1769), Cas7 (COG1857), Cas3 (COG2254), Cmr5 (COG3337), Cas9 (COG3513), Cas7 (COG3649), Csm6 (COG4006), Cas4 (COG4343), Cas6a (COG5551), Cas10d (COG5930), Cas12a (COG5931), Cas3f (COG5932), Cas5f (COG5933), Cas6e (COG5934), Cas6f (COG5935), Cas7f (COG5936), Cas8a4 (COG5937), Cas8b1 (COG5938), Cas8b2 (COG5939), Cas8b3 (COG5940), Cas8c (COG5941), Cas8e (COG5942), Cas8f (COG5943), Csc1gr5 (COG5947), Csc2gr7 (COG5948), Cse2gr11 (COG5949), Csx10gr5 (COG5950)
